Clusters of the STRING functional association network
Organism: Streptomyces globisporus C-1027

Hydrogen peroxide, and Peptidase S1C: katG, WQO_RS12450, WQO_RS15820, WQO_RS17645, WQO_RS21240, WQO_RS21245, WQO_RS23620, WQO_RS23925, WQO_RS25680, WQO_RS28645
Hydrogen peroxide: katG, WQO_RS12450, WQO_RS23925, WQO_RS25680, WQO_RS28645
Mixed, incl. D-ala D-ala ligase C-terminus, and Methylcrotonoyl-CoA carboxylase beta chain MCCB/AccD1-like: vapC-3, WQO_RS20245, WQO_RS20250, WQO_RS20260, WQO_RS20265, WQO_RS20270, WQO_RS20275, WQO_RS20280, WQO_RS20285, WQO_RS20295
Mixed, incl. D-ala D-ala ligase C-terminus, and Methylcrotonoyl-CoA carboxylase beta chain MCCB/AccD1-like: WQO_RS20260, WQO_RS20265, WQO_RS20270, WQO_RS20275, WQO_RS20280
Mixed, incl. Phenylacetate catabolic process, and Acid-thiol ligase activity: paaK, WQO_RS16975, paaN, WQO_RS16985, WQO_RS16990, WQO_RS16995, paaA, paaB, paaC, paaD, WQO_RS17020, WQO_RS27490, WQO_RS27495, WQO_RS27510, WQO_RS27515, WQO_RS27525
Mixed, incl. Phenylacetate catabolic process, and Toxin biosynthetic process: paaK, WQO_RS16975, paaN, WQO_RS16985, WQO_RS16990, WQO_RS16995, paaA, paaB, paaC, paaD, WQO_RS17020
Phenylacetic acid catabolic protein, and MIP18 family-like: paaA, paaB, paaC, paaD, WQO_RS17020
Ribosome: rplT, rpmI, rpsT, rpmA, rplU, rplY, rpmH, rpsF, rpsR, rplI, rpmG-2, rplK, rplA, rplJ, rplL, rpmJ, rplQ, rpsI, rpmE, rpmB, rpsP, rplS, rpsB, rpsO, rpmF-2, rpsR-2, rpmG-3, rpmB-2, rpsN-2
Mixed, incl. NADPH dehydrogenase YqjM-like, and CoA-ligase activity: WQO_RS27490, WQO_RS27495, WQO_RS27510, WQO_RS27515, WQO_RS27525
Ribosome: rplT, rpmI, rpsT, rpmA, rplU, rplY, rpmH, rpsF, rpsR, rplI, rpmG-2, rplK, rplA, rplJ, rplL, rpmJ, rplQ, rpsI, rpmE, rpmB, rpsP, rplS, rpsB, rpsO
Mixed, incl. ACP-like superfamily, and Cytochrome P450 superfamily: WQO_RS01320, WQO_RS01325, fes, WQO_RS01345, dhbC, entE, WQO_RS01360, WQO_RS01365, WQO_RS01460, WQO_RS01465, WQO_RS01470, WQO_RS01475, WQO_RS01715, WQO_RS01720, WQO_RS01990, WQO_RS03755, WQO_RS03760, WQO_RS06555, WQO_RS09390, WQO_RS09395, WQO_RS09400, WQO_RS09405, WQO_RS09410, WQO_RS09415, WQO_RS09420, rph, WQO_RS14465, WQO_RS14470, WQO_RS14475, WQO_RS14480, WQO_RS14495, WQO_RS20195, WQO_RS22995, WQO_RS23000, WQO_RS23005, apeB-2, WQO_RS23015, WQO_RS23020, WQO_RS23025, WQO_RS26355, WQO_RS27705, WQO_RS28135, WQO_RS28610, WQO_RS28845, WQO_RS28910, WQO_RS29900, WQO_RS29940, WQO_RS29950, WQO_RS29955, WQO_RS30175, WQO_RS30180, WQO_RS30215, WQO_RS30305, WQO_RS31210, WQO_RS31870, WQO_RS31875, WQO_RS32185, WQO_RS32585, WQO_RS33180
Mixed, incl. ACP-like superfamily, and Siderophore metabolic process: WQO_RS01320, WQO_RS01325, fes, WQO_RS01345, dhbC, entE, WQO_RS01360, WQO_RS01365, WQO_RS01460, WQO_RS01465, WQO_RS01470, WQO_RS01475, WQO_RS01715, WQO_RS01720, WQO_RS03755, WQO_RS03760, WQO_RS09390, WQO_RS09395, WQO_RS09400, WQO_RS09405, WQO_RS09410, WQO_RS09415, WQO_RS09420, WQO_RS14465, WQO_RS14470, WQO_RS14475, WQO_RS14480, WQO_RS14495, WQO_RS22995, WQO_RS23000, WQO_RS23005, apeB-2, WQO_RS23015, WQO_RS23020, WQO_RS23025, WQO_RS27705, WQO_RS28910, WQO_RS29900, WQO_RS29940, WQO_RS29950, WQO_RS31870, WQO_RS31875, WQO_RS32585, WQO_RS33180
Mixed, incl. ACP-like superfamily, and Siderophore metabolic process: WQO_RS01320, WQO_RS01325, fes, WQO_RS01345, dhbC, entE, WQO_RS01360, WQO_RS01365, WQO_RS01460, WQO_RS01465, WQO_RS01470, WQO_RS01475, WQO_RS01715, WQO_RS01720, WQO_RS03755, WQO_RS03760, WQO_RS09390, WQO_RS14465, WQO_RS14470, WQO_RS14475, WQO_RS14480, WQO_RS14495, WQO_RS22995, WQO_RS23000, WQO_RS23005, apeB-2, WQO_RS23015, WQO_RS23020, WQO_RS23025, WQO_RS27705, WQO_RS28910, WQO_RS29900, WQO_RS29940, WQO_RS29950, WQO_RS31870, WQO_RS31875, WQO_RS32585, WQO_RS33180
ACP-like superfamily, and Siderophore metabolic process: WQO_RS01320, WQO_RS01325, fes, WQO_RS01345, dhbC, entE, WQO_RS01360, WQO_RS01365, WQO_RS01715, WQO_RS01720, WQO_RS03755, WQO_RS03760, WQO_RS09390, WQO_RS14465, WQO_RS14470, WQO_RS14475, WQO_RS14480, WQO_RS14495, WQO_RS22995, WQO_RS23015, WQO_RS23020, WQO_RS27705, WQO_RS28910, WQO_RS29900, WQO_RS29940, WQO_RS29950, WQO_RS31870, WQO_RS31875, WQO_RS32585, WQO_RS33180
Polyketide synthase, phosphopantetheine-binding domain, and MbtH-like domain: WQO_RS01320, WQO_RS01325, WQO_RS01345, dhbC, entE, WQO_RS01360, WQO_RS01365, WQO_RS01715, WQO_RS01720, WQO_RS03755, WQO_RS03760, WQO_RS14465, WQO_RS14470, WQO_RS14475, WQO_RS14480, WQO_RS14495, WQO_RS22995, WQO_RS23015, WQO_RS23020, WQO_RS27705, WQO_RS29940, WQO_RS32585, WQO_RS33180
Polyketide synthase, phosphopantetheine-binding domain, and Biosynthesis of siderophore group nonribosomal peptides: WQO_RS01320, WQO_RS01325, WQO_RS01345, dhbC, entE, WQO_RS01360, WQO_RS01365, WQO_RS01715, WQO_RS03755, WQO_RS03760, WQO_RS14495, WQO_RS23015, WQO_RS23020, WQO_RS27705, WQO_RS29940, WQO_RS32585, WQO_RS33180
Polyketide synthase, phosphopantetheine-binding domain, and MbtH-like domain: WQO_RS01320, WQO_RS01325, WQO_RS01715, WQO_RS03755, WQO_RS03760, WQO_RS14495, WQO_RS23015, WQO_RS23020, WQO_RS27705, WQO_RS29940, WQO_RS32585, WQO_RS33180
Phosphopantetheine binding, and Male sterility protein: WQO_RS01715, WQO_RS03755, WQO_RS23015, WQO_RS23020, WQO_RS29940, WQO_RS32585, WQO_RS33180
Ribosome: rplT, rpmI, rpmA, rplU, rpsF, rpsR, rplI, rplK, rplA, rplJ, rplL, rpmJ, rplQ, rpsI, rpsP, rplS, rpsB, rpsO
Biosynthesis of siderophore group nonribosomal peptides: WQO_RS01345, dhbC, entE, WQO_RS01360, WQO_RS01365
Ribosome: rpmA, rplU, rplK, rplA, rplJ, rplL, rpsI, rpsP, rplS, rpsB, rpsO
Cytosolic small ribosomal subunit, and Translation protein SH3-like domain superfamily: rpsI, rpsP, rplS, rpsB, rpsO
Mixed, incl. seryl-tRNA aminoacylation, and Ectoine catabolic process: WQO_RS09395, WQO_RS09400, WQO_RS09405, WQO_RS09410, WQO_RS09415, WQO_RS09420
Cytochrome P450, conserved site, and Cytochrome P450 superfamily: WQO_RS01990, WQO_RS20195, WQO_RS28135, WQO_RS28845, WQO_RS29955, WQO_RS30175, WQO_RS30180, WQO_RS30215, WQO_RS30305, WQO_RS31210, WQO_RS32185
Cytochrome P450, conserved site: WQO_RS28135, WQO_RS28845, WQO_RS30215, WQO_RS30305, WQO_RS31210
ANL, N-terminal domain, and Nitronate monooxygenase: WQO_RS01110, WQO_RS01115, WQO_RS01130, WQO_RS01135, WQO_RS06250, WQO_RS08450, WQO_RS10565, WQO_RS14150, WQO_RS14430, WQO_RS14485, WQO_RS29775
ANL, N-terminal domain: WQO_RS06250, WQO_RS08450, WQO_RS10565, WQO_RS14150, WQO_RS29775
Fatty acid biosynthesis, and Phosphopantetheine attachment site: WQO_RS01620, WQO_RS01780, WQO_RS01900, WQO_RS01905, WQO_RS01915, WQO_RS01920, WQO_RS03780, fabH, WQO_RS03875, fabI, fabG, WQO_RS09910, WQO_RS09915, WQO_RS09920, fabH-2, acpP, fabF, WQO_RS10025, WQO_RS11745, WQO_RS14405, WQO_RS19970, WQO_RS20475, WQO_RS20480, WQO_RS23205, WQO_RS28550, WQO_RS28555, WQO_RS28805, WQO_RS28810, WQO_RS28815, WQO_RS28820, WQO_RS28945, WQO_RS28950, WQO_RS28965, fabH-3, WQO_RS29945, WQO_RS29960, WQO_RS29965, WQO_RS29970, WQO_RS29975, WQO_RS29980, WQO_RS29985, WQO_RS29990, WQO_RS30000, WQO_RS30025, WQO_RS30030, WQO_RS30035, WQO_RS30040, WQO_RS31065, WQO_RS31070, WQO_RS31970, WQO_RS31975, WQO_RS31980, WQO_RS31985, WQO_RS33150
Fatty acid biosynthesis, and Acyl carrier activity: WQO_RS01620, WQO_RS01780, WQO_RS01900, WQO_RS01905, WQO_RS01915, WQO_RS01920, WQO_RS03780, fabH, WQO_RS03875, fabI, fabG, WQO_RS09910, WQO_RS09915, WQO_RS09920, fabH-2, acpP, fabF, WQO_RS10025, WQO_RS11745, WQO_RS14405, WQO_RS19970, WQO_RS23205, WQO_RS28550, WQO_RS28555, WQO_RS28945, WQO_RS28950, WQO_RS28965, fabH-3, WQO_RS29945, WQO_RS29960, WQO_RS29965, WQO_RS29970, WQO_RS29975, WQO_RS29980, WQO_RS29985, WQO_RS29990, WQO_RS30000, WQO_RS30025, WQO_RS30030, WQO_RS30035, WQO_RS30040, WQO_RS31970, WQO_RS31975, WQO_RS31980, WQO_RS31985, WQO_RS33150
Fatty acid synthase activity, and Fatty acid biosynthesis: WQO_RS01900, WQO_RS01915, WQO_RS01920, fabH, fabI, fabG, WQO_RS09910, WQO_RS09915, WQO_RS09920, fabH-2, acpP, fabF, WQO_RS10025, WQO_RS11745, WQO_RS28555, WQO_RS28945, WQO_RS28950, WQO_RS28965, fabH-3, WQO_RS29945, WQO_RS29960, WQO_RS29965, WQO_RS29970, WQO_RS29975, WQO_RS29980, WQO_RS29985, WQO_RS29990, WQO_RS30000, WQO_RS30025, WQO_RS30035, WQO_RS30040, WQO_RS31970, WQO_RS31975, WQO_RS31980, WQO_RS31985
Fatty acid synthase activity, and 3-oxoacyl-(acyl-carrier-protein) reductase: WQO_RS01900, WQO_RS01915, WQO_RS01920, fabH, fabI, fabG, WQO_RS10025, WQO_RS11745, WQO_RS28555, WQO_RS28945, WQO_RS28950, WQO_RS28965, fabH-3, WQO_RS29945, WQO_RS29960, WQO_RS29965, WQO_RS29970, WQO_RS29975, WQO_RS29980, WQO_RS29985, WQO_RS29990, WQO_RS30000, WQO_RS30025, WQO_RS30035, WQO_RS30040
Fatty acid biosynthesis, and Beta-ketoacyl synthase, active site: WQO_RS01900, WQO_RS01915, WQO_RS01920, fabH, fabI, fabG, WQO_RS10025, WQO_RS11745, WQO_RS28555, fabH-3, WQO_RS29945
Fatty acid biosynthesis, and Acyl transferase domain: fabI, fabG, WQO_RS28555, fabH-3, WQO_RS29945
Mixed, incl. Beta-ketoacyl synthase, and FabA-like domain: WQO_RS29960, WQO_RS29965, WQO_RS29970, WQO_RS29975, WQO_RS29980, WQO_RS29985, WQO_RS29990, WQO_RS30000, WQO_RS30025, WQO_RS30035, WQO_RS30040, fabG
Beta-ketoacyl synthase, and Acyl carrier activity: WQO_RS29960, WQO_RS29965, WQO_RS29970, WQO_RS29975, WQO_RS29980, WQO_RS29985
Mixed, incl. FabA-like domain, and 3-oxoacyl-(acyl-carrier-protein) reductase: WQO_RS29990, WQO_RS30000, WQO_RS30025, WQO_RS30035, WQO_RS30040, fabG
Fatty acid biosynthesis, and Acyl transferase domain: WQO_RS09915, WQO_RS09920, fabH-2, acpP, fabF
Short-chain dehydrogenase/reductase, conserved site: WQO_RS01620, WQO_RS01780, WQO_RS03875, WQO_RS14405, WQO_RS19970, WQO_RS23205, WQO_RS33150
Mixed, incl. Taurine catabolism dioxygenase TauD, TfdA family, and acyl-CoA hydrolase activity: WQO_RS03765, scoD, scoE, WQO_RS03790, WQO_RS03800
KR domain, and Protein kinase-like domain superfamily: WQO_RS04485, WQO_RS04500, fabG, WQO_RS04510, WQO_RS04515
